Fructose and mannose metabolism - Kwoniella mangroviensis
KEGG pathway kmg00051
Organism: Kwoniella mangroviensis (Eukaryotes > Fungi > Basidiomycetes > Tremellomycetes)
The steps and any description are KEGG's general ones. This genome's genes are matched to them by orthology.
Class: Metabolism > Carbohydrate metabolism

GDP-Man biosynthesis, Man => GDP-Man (module M01015, complete in this genome)
Step 1: D-Mannose => D-Mannose 6-phosphate. ATP + D-Mannose <=> ADP + D-Mannose 6-phosphate (R01326, EC 2.7.1.1). Catalysed by hexokinase: I203_101028 (30162479), I203_108277 (30164981).
Step 2: D-Mannose 6-phosphate <=> D-Mannose 1-phosphate (R01818, EC 5.4.2.8). Catalysed by phosphomannomutase: I203_106289 (30164575).
Step 3: D-Mannose 1-phosphate => GDP-mannose. GTP + D-Mannose 1-phosphate <=> Diphosphate + GDP-mannose (R00885, EC 2.7.7.13). Catalysed by mannose-1-phosphate guanylyltransferase: I203_104767 (30160102), I203_100523 (30166910).

GDP-L-Fuc biosynthesis, GDP-Man => GDP-L-Fuc (module M01016, complete in this genome)
Step 1: GDP-mannose => GDP-4-dehydro-6-deoxy-D-mannose. GDP-mannose <=> GDP-4-dehydro-6-deoxy-D-mannose + H2O (R00888, EC 4.2.1.47). Catalysed by GDPmannose 4,6-dehydratase: I203_108520 (30165228).
Step 2: GDP-4-dehydro-6-deoxy-D-mannose => GDP-L-fucose. GDP-L-fucose + NADP+ <=> GDP-4-dehydro-6-deoxy-D-mannose + NADPH + H+ (R05692, EC 1.1.1.271). Catalysed by GDP-L-fucose synthase: I203_105915 (30161536).

Further reactions
  D-Fructose 6-phosphate <=> D-Mannose 6-phosphate. D-Mannose 6-phosphate <=> D-Fructose 6-phosphate (R00772, EC 5.3.1.8). Catalysed by mannose-6-phosphate isomerase: I203_107117 (30161679), I203_100477 (30166864).
  D-Fructose => D-Fructose 6-phosphate. ATP + D-Fructose <=> ADP + D-Fructose 6-phosphate (R00760, EC 2.7.1.1). Catalysed by hexokinase: I203_101028, I203_108277.
  D-Fructose 6-phosphate => D-Fructose 1,6-bisphosphate. ATP + D-Fructose 6-phosphate <=> ADP + D-Fructose 1,6-bisphosphate (R00756, EC 2.7.1.11). Catalysed by 6-phosphofructokinase 1: I203_107196 (30161757).
  D-Fructose 1,6-bisphosphate => D-Fructose 6-phosphate. D-Fructose 1,6-bisphosphate + H2O <=> D-Fructose 6-phosphate + Orthophosphate (R00762, EC 3.1.3.11). Catalysed by fructose-1,6-bisphosphatase I: I203_104324 (30160542).
  D-Fructose 1,6-bisphosphate <=> D-Glyceraldehyde 3-phosphate. D-Fructose 1,6-bisphosphate <=> Glycerone phosphate + D-Glyceraldehyde 3-phosphate (R01068, EC 4.1.2.13). Catalysed by fructose-bisphosphate aldolase, class II: I203_107901 (30164608), I203_100545 (30166932).
  D-Glyceraldehyde 3-phosphate <=> Glycerone phosphate (R01015, EC 5.3.1.1). Catalysed by triosephosphate isomerase (TIM): I203_104613 (30160254).
  beta-D-Fructose 2,6-bisphosphate => D-Fructose 6-phosphate. beta-D-Fructose 2,6-bisphosphate + H2O <=> D-Fructose 6-phosphate + Orthophosphate (R00763, EC 3.1.3.46). Catalysed by 6-phosphofructo-2-kinase / fructose-2,6-biphosphatase 2: I203_103454 (30165970); 6-phosphofructo-2-kinase / fructose-2,6-biphosphatase 4: I203_100582 (30166969).
  D-Fructose 1-phosphate <=> Glycerone phosphate + D-Glyceraldehyde (R02568, EC 4.1.2.13). Catalysed by fructose-bisphosphate aldolase, class II: I203_107901, I203_100545.
  D-Glyceraldehyde => D-Glyceraldehyde 3-phosphate. ATP + D-Glyceraldehyde <=> ADP + D-Glyceraldehyde 3-phosphate (R01059, EC 2.7.1.28). Catalysed by triose/dihydroxyacetone kinase / FAD-AMP lyase (cyclizing): I203_100538 (30166925), I203_106366 (30167456).
  L-Rhamnofuranose => L-Rhamnono-1,4-lactone. L-Rhamnofuranose + NAD+ <=> L-Rhamnono-1,4-lactone + NADH + H+ (R03942, EC 1.1.1.173). Catalysed by L-rhamnose 1-dehydrogenase: I203_108529 (30165237).
  L-Rhamnonate => 2-Dehydro-3-deoxy-L-rhamnonate. L-Rhamnonate <=> 2-Dehydro-3-deoxy-L-rhamnonate + H2O (R03774, EC 4.2.1.90). Catalysed by L-rhamnonate dehydratase: I203_108530 (30165238).
  D-Sorbitol <=> D-Fructose. D-Sorbitol + NAD+ <=> D-Fructose + NADH + H+ (R00875, EC 1.1.1.14). Catalysed by L-iditol 2-dehydrogenase: I203_107195 (30161756).
  D-Allose 6-phosphate <=> D-Allulose 6-phosphate (R09030, EC 5.3.1.6). Catalysed by ribose 5-phosphate isomerase B: I203_100539 (30166926).
  L-Fuconate => 2-Dehydro-3-deoxy-L-fuconate. L-Fuconate <=> 2-Dehydro-3-deoxy-L-fuconate + H2O (R03688, EC 4.2.1.68). Catalysed by L-fuconate dehydratase: I203_107976 (30164683), I203_105103 (30168242).
  L-Rhamnose => L-Rhamnono-1,4-lactone. L-Rhamnose + NADP+ <=> L-Rhamnono-1,4-lactone + NADPH + H+ (R10788, EC 1.1.1.377, 1.1.1.378). Catalysed by L-rhamnose 1-dehydrogenase: I203_108529.
  L-Rhamnose => L-Rhamnono-1,4-lactone. L-Rhamnose + NAD+ <=> L-Rhamnono-1,4-lactone + NADH + H+ (R10995, EC 1.1.1.378). Catalysed by L-rhamnose 1-dehydrogenase: I203_108529.

Modules complete in this genome
  GDP-L-Fuc biosynthesis, GDP-Man => GDP-L-Fuc (M01016)
  GDP-Man biosynthesis, Man => GDP-Man (M01015)
  GDP-Man biosynthesis, Fru-6P => GDP-Man (M01000)
